Organism: Flagellimonas nanhaiensis. Proteins placed by automatic annotation (unreviewed entries).

Sub-pathway: lipid IV(A) from (3R)-3-hydroxytetradecanoyl-[acyl-carrier-protein] and UDP-N-acetyl-alpha-D-glucosamine
Step 2 of 6: UDP-3-O-acyl-N-acetylglucosamine deacetylase (EC 3.5.1.108); 3-hydroxyacyl-[acyl-carrier-protein] dehydratase (EC 4.2.1.59). Genes: fabZ (DX873_05645, A0A371JUY9)
  a UDP-3-O-[(3R)-3-hydroxyacyl]-N-acetyl-alpha-D-glucosamine + H2O = a UDP-3-O-[(3R)-3-hydroxyacyl]-alpha-D-glucosamine + acetate [RHEA:67816]
  a (3R)-hydroxyacyl-[ACP] = a (2E)-enoyl-[ACP] + H2O [RHEA:13097]
Step 6 of 6: tetraacyldisaccharide 4'-kinase (EC 2.7.1.130). Genes: lpxK (DX873_16460, A0A371JM17)
  a lipid A disaccharide + ATP = a lipid IVA + ADP + H(+) [RHEA:67840]

Pathway: lipid IV(A) biosynthesis (glycolipid biosynthesis) in Flagellimonas nanhaiensis.
